Entner-Doudoroff pathway in Sneathia vaginalis SN35

Genome GCF_000973085.1 (Fusobacteriota); 1 of 1 orthologous groups present.

- Eda, 2-keto-3-deoxy-6-phosphogluconate aldolase (COG0800; EC 4.1.2.14): VC03_RS04695 (WP_046328893.1, 208 aa)
